L-arginine biosynthesis in Pontivivens nitratireducens

Class: Amino-acid biosynthesis. Proteins placed by automatic annotation (unreviewed entries).

Sub-pathway: N(2)-acetyl-L-ornithine from L-glutamate
Step 1 of 4: amino-acid N-acetyltransferase (EC 2.3.1.1); glutamate N-acetyltransferase (EC 2.3.1.35). Genes: argJ (G8E03_00335, A0A6G7VHS0)
  L-glutamate + acetyl-CoA = N-acetyl-L-glutamate + CoA + H(+) [RHEA:24292]
  N(2)-acetyl-L-ornithine + L-glutamate = N-acetyl-L-glutamate + L-ornithine [RHEA:15349]
Step 2 of 4: acetylglutamate kinase (EC 2.7.2.8). Genes: argB (G8E03_05275, A0A6G7VK36)
  N-acetyl-L-glutamate + ATP = N-acetyl-L-glutamyl 5-phosphate + ADP [RHEA:14629]
Step 3 of 4: N-acetyl-gamma-glutamyl-phosphate reductase (EC 1.2.1.38). Genes: argC (G8E03_09745, A0A6G7VLV9)
  N-acetyl-L-glutamate 5-semialdehyde + phosphate + NADP(+) = N-acetyl-L-glutamyl 5-phosphate + NADPH + H(+) [RHEA:21588]
Step 4 of 4: acetylornithine transaminase (EC 2.6.1.11). Genes: argD (G8E03_00855, A0A6G7VHA3)
  N(2)-acetyl-L-ornithine + 2-oxoglutarate = N-acetyl-L-glutamate 5-semialdehyde + L-glutamate [RHEA:18049]

Sub-pathway: carbamoyl phosphate from bicarbonate
Step 1 of 1: carbamoyl-phosphate synthase (glutamine-hydrolyzing) (EC 6.3.5.5). Genes: carA (G8E03_09770, A0A6G7VLQ7)
  hydrogencarbonate + L-glutamine + 2 ATP + H2O = carbamoyl phosphate + L-glutamate + 2 ADP + phosphate + 2 H(+) [RHEA:18633]
  L-glutamine + H2O = L-glutamate + NH4(+) [RHEA:15889]
Step 1 of 1: carbamoyl-phosphate synthase (glutamine-hydrolyzing) (EC 6.3.5.5); carbamoyl-phosphate synthase (ammonia) (EC 6.3.4.16). Genes: carB (G8E03_14700, A0A6G7VQ32)
  hydrogencarbonate + L-glutamine + 2 ATP + H2O = carbamoyl phosphate + L-glutamate + 2 ADP + phosphate + 2 H(+) [RHEA:18633]
  hydrogencarbonate + NH4(+) + 2 ATP = carbamoyl phosphate + 2 ADP + phosphate + 2 H(+) [RHEA:18029]

Sub-pathway: L-arginine from L-ornithine and carbamoyl phosphate
Step 2 of 3: argininosuccinate synthase (EC 6.3.4.5). Genes: argG (G8E03_09180, A0A6G7VLE6)
  L-citrulline + L-aspartate + ATP = 2-(N(omega)-L-arginino)succinate + AMP + diphosphate + H(+) [RHEA:10932]
Step 3 of 3: argininosuccinate lyase (EC 4.3.2.1). Genes: argH (G8E03_06175, A0A6G7VKG4)
  2-(N(omega)-L-arginino)succinate = fumarate + L-arginine [RHEA:24020]
